L-isoleucine biosynthesis in Blastomyces silverae

Class: Amino-acid biosynthesis. Proteins placed by automatic annotation (unreviewed entries).

Sub-pathway: 2-oxobutanoate from L-threonine
Step 1 of 1: threonine ammonia-lyase (EC 4.3.1.19). Genes: EMPG_12699 (A0A0H1BME8)
  L-threonine = 2-oxobutanoate + NH4(+) [RHEA:22108]

Sub-pathway: L-isoleucine from 2-oxobutanoate
Step 1 of 4: acetolactate synthase (EC 2.2.1.6). Genes: EMPG_09737 (A0A0H1BKA3)
  2 pyruvate + H(+) = (2S)-2-acetolactate + CO2 [RHEA:25249]
Step 3 of 4: dihydroxy-acid dehydratase (EC 4.2.1.9). Genes: EMPG_09504 (A0A0H1BNB3)
  (2R)-2,3-dihydroxy-3-methylbutanoate = 3-methyl-2-oxobutanoate + H2O [RHEA:24809]
  (2R,3R)-2,3-dihydroxy-3-methylpentanoate = (S)-3-methyl-2-oxopentanoate + H2O [RHEA:27694]

Not placed at a step:
Other members. Genes: EMPG_11842 (A0A0H1BQ31), EMPG_11521 (A0A0H1BR78)
